Coenzyme A biosynthesis in Sapientia aquatica

Class: Cofactor biosynthesis. Proteins placed by automatic annotation (unreviewed entries).

Sub-pathway: CoA from (R)-pantothenate
Step 1 of 5: pantothenate kinase (EC 2.7.1.33). Genes: coaX (E2I14_09805, A0A4R5W1E9)
  (R)-pantothenate + ATP = (R)-4'-phosphopantothenate + ADP + H(+) [RHEA:16373]
Step 3 of 5: phosphopantothenoylcysteine decarboxylase (EC 4.1.1.36); phosphopantothenate--cysteine ligase (CTP) (EC 6.3.2.5). Genes: coaBC (E2I14_05895, A0A4R5W3X0)
  N-[(R)-4-phosphopantothenoyl]-L-cysteine + H(+) = (R)-4'-phosphopantetheine + CO2 [RHEA:16793]
  (R)-4'-phosphopantothenate + L-cysteine + CTP = N-[(R)-4-phosphopantothenoyl]-L-cysteine + CMP + diphosphate + H(+) [RHEA:19397]
Step 4 of 5: pantetheine-phosphate adenylyltransferase (EC 2.7.7.3). Genes: coaD (E2I14_09185, A0A4R5W2N7)
  (R)-4'-phosphopantetheine + ATP + H(+) = 3'-dephospho-CoA + diphosphate [RHEA:19801]
Step 5 of 5: dephospho-CoA kinase (EC 2.7.1.24). Genes: coaE (E2I14_13810, A0A4R5VYE3)
  3'-dephospho-CoA + ATP = ADP + CoA + H(+) [RHEA:18245]
